Organism: Pantoea latae. Proteins placed by automatic annotation (unreviewed entries).

Member: molybdopterin synthase (EC 2.8.1.12). Genes: moaE (B2J69_02815, A0A1V9DQ32)
  2 [molybdopterin-synthase sulfur-carrier protein]-C-terminal-Gly-aminoethanethioate + cyclic pyranopterin phosphate + H2O = molybdopterin + 2 [molybdopterin-synthase sulfur-carrier protein]-C-terminal Gly-Gly + 2 H(+) [RHEA:26333]
Member: molybdopterin adenylyltransferase (EC 2.7.7.75). Genes: B2J69_09610 (A0A1V9DKV8)
  molybdopterin + ATP + H(+) = adenylyl-molybdopterin + diphosphate [RHEA:31331]
Member: molybdopterin molybdotransferase (EC 2.10.1.1). Genes: B2J69_02445 (A0A1V9DQ76)
  adenylyl-molybdopterin + molybdate = Mo-molybdopterin + AMP + H(+) [RHEA:35047]
Member: GTP 3',8-cyclase (EC 4.1.99.22). Genes: moaA (B2J69_02835, A0A1V9DQ39)
  GTP + AH2 + S-adenosyl-L-methionine = (8S)-3',8-cyclo-7,8-dihydroguanosine 5'-triphosphate + 5'-deoxyadenosine + L-methionine + A + H(+) [RHEA:49576]
Member: cyclic pyranopterin monophosphate synthase (EC 4.6.1.17). Genes: moaC (B2J69_02825, A0A1V9DQ15)
  (8S)-3',8-cyclo-7,8-dihydroguanosine 5'-triphosphate = cyclic pyranopterin phosphate + diphosphate [RHEA:49580]
Other members. Genes: B2J69_02830 (A0A1V9DQ11), moaD (B2J69_02820, A0A1V9DQ27)

Pathway: molybdopterin biosynthesis (cofactor biosynthesis) in Pantoea latae.
